DTTP biosynthesis in Paramicrobacterium humi

Class: Pyrimidine metabolism. Proteins placed by automatic annotation (unreviewed entries).

Member: thymidylate synthase (EC 2.1.1.45). Genes: thyA (SAMN04489806_1726, A0A1H4M1M7)
  dUMP + (6R)-5,10-methylene-5,6,7,8-tetrahydrofolate = 7,8-dihydrofolate + dTMP [RHEA:12104]
